Tyrosine, Tryptophan, and Phenylalanine Metabolism in Curtobacterium ammoniigenes NBRC 101786
Subsystem of EMBL GEMs Curtobacterium ammoniigenes NBRC 101786, a genome-scale metabolic model of Curtobacterium ammoniigenes NBRC 101786. It holds 21 reactions and 22 genes.
The model file names no subsystems; reactions are grouped by the subsystem or pathway that their identifiers have in BiGG, VMH, KEGG or MetaCyc, so a group may be only a fragment of its pathway.

1. 3-deoxy-D-arabino-heptulosonate 7-phosphate synthetase, EC 2.5.1.54
   D-Erythrose 4-phosphate + H2O + Phosphoenolpyruvate => 2-Dehydro-3-deoxy-D-arabino-heptonate 7-phosphate + Phosphate  (cytosol)
   Genes: WP_066521197.1

2. 3-dehydroquinate synthase, EC 4.2.3.4
   2-Dehydro-3-deoxy-D-arabino-heptonate 7-phosphate => 3-Dehydroquinate + Phosphate  (cytosol)
   Genes: WP_083527868.1

3. 3-dehydroquinate dehydratase, irreversible, EC 4.2.1.10
   3-Dehydroquinate => 3-Dehydroshikimate + H2O  (cytosol)
   Genes: WP_066516466.1

4. Shikimate dehydrogenase, EC 1.1.1.282
   3-Dehydroshikimate + H+ + NADPH <=> NADP+ + Shikimate  (cytosol)
   Genes: WP_066522630.1

5. Shikimate kinase, EC 2.7.1.71
   ATP + Shikimate => ADP + H+ + Shikimate 5-phosphate  (cytosol)
   Genes: WP_066519987.1

6. 3-phosphoshikimate 1-carboxyvinyltransferase, EC 2.5.1.19
   Phosphoenolpyruvate + Shikimate 5-phosphate <=> 5-O-(1-Carboxyvinyl)-3-phosphoshikimate + Phosphate  (cytosol)
   Genes: WP_066519624.1 or WP_066521083.1

7. Chorismate synthase, EC 4.2.3.5
   5-O-(1-Carboxyvinyl)-3-phosphoshikimate => Chorismate + Phosphate  (cytosol)
   Genes: WP_066519334.1

8. Anthranilate synthase, EC 4.1.3.27
   Chorismate + L-Glutamine => Anthranilate + L-Glutamate + H+ + Pyruvate  (cytosol)
   Genes: WP_066519259.1 or WP_083527935.1

9. Anthranilate phosphoribosyltransferase, EC 2.4.2.18
   Anthranilate + 5-Phospho-alpha-D-ribose 1-diphosphate => Diphosphate + N-(5-Phospho-D-ribosyl)anthranilate  (cytosol)
   Genes: WP_066518956.1

10. Phosphoribosylanthranilate isomerase (irreversible), EC 5.3.1.24
   N-(5-Phospho-D-ribosyl)anthranilate => 1-(2-Carboxyphenylamino)-1-deoxy-D-ribulose 5-phosphate  (cytosol)
   Genes: WP_066522129.1 or WP_066522360.1

11. Indole-3-glycerol-phosphate synthase, EC 4.1.1.48
   1-(2-Carboxyphenylamino)-1-deoxy-D-ribulose 5-phosphate + H+ => C'-(3-Indolyl)-glycerol 3-phosphate + CO2 + H2O  (cytosol)
   Genes: WP_066519250.1 or WP_066522360.1

12. Tryptophan synthase (indoleglycerol phosphate), EC 4.2.1.20
   C'-(3-Indolyl)-glycerol 3-phosphate + L-Serine => Glyceraldehyde 3-phosphate + H2O + L-Tryptophan  (cytosol)
   Genes: WP_066519243.1 and WP_066519248.1

13. Tryptophan synthase (indoleglycerol phosphate), EC 4.2.1.20
   C'-(3-Indolyl)-glycerol 3-phosphate => Glyceraldehyde 3-phosphate + Indole  (cytosol)
   Genes: WP_066519243.1 and WP_066519248.1

14. Tryptophan synthase (indole), EC 4.2.1.20
   Indole + L-Serine => H2O + L-Tryptophan  (cytosol)
   Genes: WP_066519243.1 and WP_066519248.1

15. Phenylalanine transaminase, EC 2.6.1.9
   2-Oxoglutarate + L-Phenylalanine <=> L-Glutamate + Phenylpyruvate  (cytosol)
   Genes: WP_066515141.1 or WP_066517350.1 or WP_066521728.1

16. Tyrosine transaminase, EC 2.6.1.1, 2.6.1.5, 2.6.1.57
   2-Oxoglutarate + L-Tyrosine <=> 3-(4-Hydroxyphenyl)pyruvate + L-Glutamate  (cytosol)
   Genes: WP_066515141.1 or WP_066521728.1

17. Indolepyruvate ferredoxin oxidoreductase (phenylpyvurate)
   CoA + Phenylpyruvate + Ferredoxin (oxidized form 4:2) <=> CO2 + H+ + Phenylacetyl-CoA + Ferredoxin (reduced form 4:2)  (cytosol)

18. Chorismate mutase, EC 5.4.99.5
   Chorismate => Prephenate  (cytosol)
   Genes: WP_083528029.1

19. Prephenate dehydrogenase, EC 1.3.1.12
   NAD+ + Prephenate => 3-(4-Hydroxyphenyl)pyruvate + CO2 + NADH  (cytosol)
   Genes: WP_066521083.1 or WP_083528029.1

20. Prephenate dehydratase, EC 4.2.1.91
   H+ + Prephenate => CO2 + H2O + Phenylpyruvate  (cytosol)
   Genes: WP_066522535.1

21. Indole 3 pyruvate decarboxylase, EC 4.1.1.74
   H+ + Indolepyruvate <=> CO2 + Indole 3 acetaldehyde  (cytosol)
   Genes: WP_066522984.1

Genes: WP_066518956.1, WP_066519259.1, WP_083527935.1, WP_083528029.1, WP_066519334.1, WP_066521197.1, WP_083527868.1, WP_066516466.1, WP_066519250.1, WP_066522360.1, WP_066522984.1, WP_066515141.1, WP_066517350.1, WP_066521728.1, WP_066521083.1, WP_066522535.1, WP_066522129.1, WP_066519624.1, WP_066522630.1, WP_066519987.1, WP_066519243.1, WP_066519248.1